Nutrient uptake > metal homeostasis > iron > regulation
Capsicum annuum, MapMan bin assignment (PLAZA 5.0)

Identifier: 25.4.2.1
Parent bin: Nutrient uptake > metal homeostasis > iron
Child terms with annotated genes: Nutrient uptake > metal homeostasis > iron > regulation > iron-binding sensor (HRZ/BRUTUS) (2); Nutrient uptake > metal homeostasis > iron > regulation > signal transduction factor (PRI1) (5); Nutrient uptake > metal homeostasis > iron > regulation > iron homeostasis regulator (POPEYE) (2); Nutrient uptake > metal homeostasis > iron > regulation > iron uptake regulator (FIT) (2); Nutrient uptake > metal homeostasis > iron > regulation > bHLH-Ib-class iron/copper homeostasis regulator (2); Nutrient uptake > metal homeostasis > iron > regulation > bHLH-IVa-class iron homeostasis regulator (5)

Nutrient uptake > metal homeostasis > iron > regulation > iron-binding sensor (HRZ/BRUTUS) (2):
- CAN.G610.58
- CAN.G1425.22

Nutrient uptake > metal homeostasis > iron > regulation > signal transduction factor (PRI1) (5):
- CAN.G1110.12
- CAN.G1587.4
- CAN.G337.154
- CAN.G569.61
- CAN.G793.34

Nutrient uptake > metal homeostasis > iron > regulation > iron homeostasis regulator (POPEYE) (2):
- CAN.G407.116
- CAN.G588.25

Nutrient uptake > metal homeostasis > iron > regulation > iron uptake regulator (FIT) (2):
- CAN.G2082.3
- CAN.G246.1

Nutrient uptake > metal homeostasis > iron > regulation > bHLH-Ib-class iron/copper homeostasis regulator (2):
- CAN.G641.58
- CAN.G641.59

Nutrient uptake > metal homeostasis > iron > regulation > bHLH-IVa-class iron homeostasis regulator (5):
CAN.G1061.10, CAN.G1061.11, CAN.G1061.12, CAN.G14.58, CAN.G504.64
